A KEGG organism pathway
Organism: Sturnus vulgaris (common starling) (Eukaryotes > Animals > Birds > Passeriformes)
Projected from a reference pathway through KEGG orthologs, so not all of it need apply to this organism.

## Reactions
- OPC8-CoA => trans-2-Enoyl-OPC8-CoA. OPC8-CoA + FAD <=> trans-2-Enoyl-OPC8-CoA + FADH2 (R07888, EC 1.3.3.6). Catalysed by acyl-CoA oxidase: ACOX1 (106860991), ACOX3 (106865312).
- 3-Oxo-OPC8-CoA => OPC6-CoA. OPC6-CoA + Acetyl-CoA <=> CoA + 3-Oxo-OPC8-CoA (R07891, EC 2.3.1.16). Catalysed by acetyl-CoA acyltransferase 1: ACAA1 (106851628).
- OPC6-CoA => trans-2-Enoyl-OPC6-CoA. OPC6-CoA + FAD <=> trans-2-Enoyl-OPC6-CoA + FADH2 (R07892, EC 1.3.3.6). Catalysed by acyl-CoA oxidase: ACOX1, ACOX3.
- 3-Oxo-OPC6-CoA => OPC4-CoA. OPC4-CoA + Acetyl-CoA <=> CoA + 3-Oxo-OPC6-CoA (R07895, EC 2.3.1.16). Catalysed by acetyl-CoA acyltransferase 1: ACAA1.
- OPC4-CoA => trans-2-Enoyl-OPC4-CoA. OPC4-CoA + FAD <=> trans-2-Enoyl-OPC4-CoA + FADH2 (R07896, EC 1.3.3.6). Catalysed by acyl-CoA oxidase: ACOX1, ACOX3.
- 3-Oxo-OPC4-CoA => (+)-7-Isojasmonic acid CoA. (+)-7-Isojasmonic acid CoA + Acetyl-CoA <=> CoA + 3-Oxo-OPC4-CoA (R07899, EC 2.3.1.16). Catalysed by acetyl-CoA acyltransferase 1: ACAA1.
- (9Z,12Z,15Z)-Octadecatrienoic acid => Stearidonic acid. (9Z,12Z,15Z)-Octadecatrienoic acid + Reduced acceptor + Oxygen <=> Stearidonic acid + Acceptor + 2 H2O (R07861, EC 1.14.19.-). Catalysed by acyl-CoA 6-desaturase (Delta-6 desaturase): FADS2 (106854756).
- Phosphatidylcholine => (9Z,12Z,15Z)-Octadecatrienoic acid. Phosphatidylcholine + H2O <=> 1-Acyl-sn-glycero-3-phosphocholine + (9Z,12Z,15Z)-Octadecatrienoic acid (R07859, EC 3.1.1.4). Catalysed by secretory phospholipase A2: PROCA1 (106853332), PLA2G12A (106854415), 106854611, 106856387, PLA2G12B (106856707), PLA2G10 (106861682), PLA2G3 (106864801), PLA2G1B (106864903); phospholipase B1, membrane-associated: PLB1 (106853816); cytosolic phospholipase A2: 106848938, 106848939, 106848940, 106848941, 106848942, 106848955, 106848957, 106848958, PLA2G4F (106848992), PLA2G4A (106857928); calcium-independent phospholipase A2: PLA2G6 (106858570).

The pathway described above: alpha-Linolenic acid metabolism - Sturnus vulgaris (common starling)
KEGG pathway svg00592
Class: Metabolism > Lipid metabolism
